Unassigned in Ruminococcaceae bacterium D16
Subsystem of AGORA2 Ruminococcaceae bacterium D16, a genome-scale metabolic model of Ruminococcaceae bacterium D16, version 2.01. It holds 4 reactions and 4 genes.

1. Oxaloacetate Decarboxylase (OAADC), EC 1.1.1.38, 1.1.1.40, 4.1.1.-, 4.1.1.3
   H+ + Oxaloacetate -> CO2 + Pyruvate  (cytosol)
   Genes: 552398.3.peg.2973 or 552398.3.peg.692

2. ATP:(R)-Glycerate 3-Phosphotransferase Ec:2.7.1.31 (r0339)
   ATP + D-glycerate -> 3-Phospho-D-glycerate + ADP + H+  (cytosol)
   Genes: 552398.3.peg.55

3. Isocitrate:NADP+ Oxidoreductase (Decarboxylating) Ec:1.1.1.42 (r0422)
   Isocitrate + NADP+ <-> oxalatosuccinate(3-) + H+ + NADPH  (cytosol)
   Genes: 552398.3.peg.417

4. Oxalosuccinate:NADP+ Oxidoreductase (Decarboxylating) Ec:1.1.1.42 (r0082)
   oxalatosuccinate(3-) + H+ -> 2-Oxoglutarate + CO2  (cytosol)
   Genes: 552398.3.peg.417